AGORA2 Bacteroides stercoris ERR2230142: Glycine, serine, alanine, and threonine metabolism
Organism: Bacteroides stercoris ERR2230142
16 reactions and 17 genes.

- L-aspartate + ATP → 4-Phospho-L-aspartate + ADP in the cytosol. aspartate kinase, irreversible, encoded by ERR2230142.contigs.RAST.CDS.1367 or ERR2230142.contigs.RAST.CDS.2476 or ERR2230142.contigs.RAST.CDS.931.
- L-Aspartate 4-semialdehyde + NADP+ + phosphate ⇌ 4-Phospho-L-aspartate + H+ + NADPH in the cytosol. aspartate-semialdehyde dehydrogenase (EC 1.2.1.11), encoded by ERR2230142.contigs.RAST.CDS.2210.
- Choline sulfate + H2O → Choline + H+ + sulfate in the cytosol. Choline sulfate sulfohydrolase (EC 3.1.6.6), encoded by ERR2230142.contigs.RAST.CDS.2651.
- L-homoserine + NAD+ ⇌ L-Aspartate 4-semialdehyde + H+ + NADH in the cytosol. homoserine dehydrogenase (NADH) (EC 1.1.1.3), encoded by ERR2230142.contigs.RAST.CDS.931.
- L-homoserine + NADP+ ⇌ L-Aspartate 4-semialdehyde + H+ + NADPH in the cytosol. homoserine dehydrogenase (NADPH) (EC 1.1.1.3), encoded by ERR2230142.contigs.RAST.CDS.931.
- 3-Phospho-D-glycerate + NAD+ ⇌ 3-phosphonatooxypyruvate(3-) + H+ + NADH in the cytosol. 3-Phospho-D-glycerateNAD+ 2-oxidoreductase (EC 1.1.1.95), encoded by ERR2230142.contigs.RAST.CDS.1587.
- 3-phosphonatooxypyruvate(3-) + L-glutamate → 2-Oxoglutarate + O-Phospho-L-serine in the cytosol. Phosphoserine Transaminase (EC 2.6.1.52), encoded by ERR2230142.contigs.RAST.CDS.1588.
- H2O + O-Phospho-L-serine → phosphate + L-serine in the cytosol. Phosphoserine Phosphatase (L-Serine) (EC 3.1.3.3), encoded by ERR2230142.contigs.RAST.CDS.968.
- L-serine + 5,6,7,8-Tetrahydrofolate ⇌ Glycine + H2O + 5,10-Methylenetetrahydrofolate in the cytosol. Glycine Hydroxymethyltransferase, Reversible (EC 2.1.2.1), encoded by ERR2230142.contigs.RAST.CDS.3045.
- Glycine + H+ + Lipoylprotein → S-Aminomethyldihydrolipoylprotein + CO2 in the cytosol. glycine-cleavage complex (EC 1.4.4.2), encoded by ERR2230142.contigs.RAST.CDS.1577.
- S-Aminomethyldihydrolipoylprotein + 5,6,7,8-Tetrahydrofolate → Dihydrolipolprotein + 5,10-Methylenetetrahydrofolate + Ammonium in the cytosol. glycine cleavage complex (EC 2.1.2.10), encoded by ERR2230142.contigs.RAST.CDS.2319 and ERR2230142.contigs.RAST.CDS.404.
- Dihydrolipolprotein + NAD+ → H+ + Lipoylprotein + NADH in the cytosol. glycine-cleavage complex (EC 1.8.1.4), encoded by ERR2230142.contigs.RAST.CDS.2219 or (ERR2230142.contigs.RAST.CDS.1577 and ERR2230142.contigs.RAST.CDS.2319) or (ERR2230142.contigs.RAST.CDS.2319 and unknown genes.
- Acetyl-CoA + Glycine ⇌ L-2-amino-3-oxobutanoic acid + CoA in the cytosol. glycine C-acetyltransferase (EC 2.3.1.29), encoded by ERR2230142.contigs.RAST.CDS.2437.
- L-threonine ⇌ Acetaldehyde + Glycine in the cytosol. Threonine Aldolase (EC 4.1.2.5), encoded by ERR2230142.contigs.RAST.CDS.866.
- H2O + O-phosphonato-L-homoserine(2-) → phosphate + L-threonine in the cytosol. Threonine Synthase (EC 4.2.3.1), encoded by ERR2230142.contigs.RAST.CDS.933.
- NAD+ + L-threonine → L-2-amino-3-oxobutanoic acid + H+ + NADH in the cytosol. L-threonine dehydrogenase (EC 1.1.1.103), encoded by ERR2230142.contigs.RAST.CDS.2436.